Organism: Rugamonas aquatica. Proteins placed by automatic annotation (unreviewed entries).

Sub-pathway: D-glycero-alpha-D-manno-heptose 7-phosphate and D-glycero-beta-D-manno-heptose 7-phosphate from sedoheptulose 7-phosphate
Step 1 of 1: D-sedoheptulose-7-phosphate isomerase (EC 5.3.1.28). Genes: gmhA (GEV02_08840, A0A6A7MZX3)
  2 D-sedoheptulose 7-phosphate = D-glycero-alpha-D-manno-heptose 7-phosphate + D-glycero-beta-D-manno-heptose 7-phosphate [RHEA:27489]

Pathway: D-glycero-D-manno-heptose 7-phosphate biosynthesis (carbohydrate biosynthesis) in Rugamonas aquatica.
